Pathway: Purine metabolism - Gordonia polyisoprenivorans
KEGG pathway gpo00230
Organism: Gordonia polyisoprenivorans (Prokaryotes > Bacteria > Actinomycetota > Gordonia)
Genes are placed on KEGG's reference pathway by orthology. The organism may not use every step.
Class: Metabolism > Nucleotide metabolism

De novo purine biosynthesis, PRPP + glutamine => IMP (module M00048, complete in this genome)
1. 5-Phospho-alpha-D-ribose 1-diphosphate + L-Glutamine => 5-Phosphoribosylamine. 5-Phosphoribosylamine + Diphosphate + L-Glutamate <=> L-Glutamine + 5-Phospho-alpha-D-ribose 1-diphosphate + H2O (R01072, EC 2.4.2.14). Catalysed by amidophosphoribosyltransferase: purF (GPOL_c40770).
2. 5-Phosphoribosylamine => 5'-Phosphoribosylglycinamide. ATP + 5-Phosphoribosylamine + Glycine <=> ADP + Orthophosphate + 5'-Phosphoribosylglycinamide (R04144, EC 6.3.4.13). Catalysed by phosphoribosylamine---glycine ligase: purD (GPOL_c42190).
3. 5'-Phosphoribosylglycinamide => 5'-Phosphoribosyl-N-formylglycinamide. 10-Formyltetrahydrofolate + 5'-Phosphoribosylglycinamide <=> Tetrahydrofolate + 5'-Phosphoribosyl-N-formylglycinamide (R04325, EC 2.1.2.2). Catalysed by phosphoribosylglycinamide formyltransferase 1: purN (GPOL_c12050). Alternatively: Formate + ATP + 5'-Phosphoribosylglycinamide <=> ADP + Orthophosphate + 5'-Phosphoribosyl-N-formylglycinamide (R06974, EC 6.3.1.21). Catalysed by phosphoribosylglycinamide formyltransferase 2: purT (GPOL_c43610).
4. 5'-Phosphoribosyl-N-formylglycinamide => 2-(Formamido)-N1-(5'-phosphoribosyl)acetamidine. ATP + 5'-Phosphoribosyl-N-formylglycinamide + L-Glutamine + H2O <=> ADP + Orthophosphate + 2-(Formamido)-N1-(5'-phosphoribosyl)acetamidine + L-Glutamate (R04463, EC 6.3.5.3). Catalysed by phosphoribosylformylglycinamidine synthase subunit PurS: purS (GPOL_c42010); phosphoribosylformylglycinamidine synthase subunit PurQ / glutaminase: purQ (GPOL_c42000); phosphoribosylformylglycinamidine synthase subunit PurL: purL (GPOL_c40870).
5. 2-(Formamido)-N1-(5'-phosphoribosyl)acetamidine => Aminoimidazole ribotide. ATP + 2-(Formamido)-N1-(5'-phosphoribosyl)acetamidine <=> ADP + Orthophosphate + Aminoimidazole ribotide (R04208, EC 6.3.3.1). Catalysed by phosphoribosylformylglycinamidine cyclo-ligase: purM (GPOL_c40760).
6. Aminoimidazole ribotide => 5-Carboxyamino-1-(5-phospho-D-ribosyl)imidazole. ATP + Aminoimidazole ribotide + HCO3- <=> ADP + Orthophosphate + 5-Carboxyamino-1-(5-phospho-D-ribosyl)imidazole (R07404, EC 6.3.4.18). Catalysed by 5-(carboxyamino)imidazole ribonucleotide synthase: purK (GPOL_c17370).
7. 5-Carboxyamino-1-(5-phospho-D-ribosyl)imidazole <=> 1-(5-Phospho-D-ribosyl)-5-amino-4-imidazolecarboxylate (R07405, EC 5.4.99.18). Catalysed by 5-(carboxyamino)imidazole ribonucleotide mutase: purE (GPOL_c17380).
8. 1-(5-Phospho-D-ribosyl)-5-amino-4-imidazolecarboxylate <=> 1-(5'-Phosphoribosyl)-5-amino-4-(N-succinocarboxamide)-imidazole. ATP + 1-(5-Phospho-D-ribosyl)-5-amino-4-imidazolecarboxylate + L-Aspartate <=> ADP + Orthophosphate + 1-(5'-Phosphoribosyl)-5-amino-4-(N-succinocarboxamide)-imidazole (R04591, EC 6.3.2.6). Catalysed by phosphoribosylaminoimidazole-succinocarboxamide synthase: purC (GPOL_c42080).
9. 1-(5'-Phosphoribosyl)-5-amino-4-(N-succinocarboxamide)-imidazole <=> 1-(5'-Phosphoribosyl)-5-amino-4-imidazolecarboxamide. 1-(5'-Phosphoribosyl)-5-amino-4-(N-succinocarboxamide)-imidazole <=> Fumarate + 1-(5'-Phosphoribosyl)-5-amino-4-imidazolecarboxamide (R04559, EC 4.3.2.2). Catalysed by adenylosuccinate lyase: purB (GPOL_c42100).
10. 1-(5'-Phosphoribosyl)-5-amino-4-imidazolecarboxamide => 1-(5'-Phosphoribosyl)-5-formamido-4-imidazolecarboxamide. 10-Formyltetrahydrofolate + 1-(5'-Phosphoribosyl)-5-amino-4-imidazolecarboxamide <=> Tetrahydrofolate + 1-(5'-Phosphoribosyl)-5-formamido-4-imidazolecarboxamide (R04560, EC 2.1.2.3). Catalysed by phosphoribosylaminoimidazolecarboxamide formyltransferase / IMP cyclohydrolase: purH (GPOL_c12060).
11. 1-(5'-Phosphoribosyl)-5-formamido-4-imidazolecarboxamide <=> IMP. IMP + H2O <=> 1-(5'-Phosphoribosyl)-5-formamido-4-imidazolecarboxamide (R01127, EC 3.5.4.10). Catalysed by phosphoribosylaminoimidazolecarboxamide formyltransferase / IMP cyclohydrolase: purH.

Guanine ribonucleotide biosynthesis, IMP => GDP,GTP (module M00050, complete in this genome)
1. IMP => Xanthosine 5'-phosphate. IMP + NAD+ + H2O <=> Xanthosine 5'-phosphate + NADH + H+ (R01130, EC 1.1.1.205). Catalysed by IMP dehydrogenase: guaB (GPOL_c16060), GPOL_c16070.
2. Xanthosine 5'-phosphate => GMP. ATP + Xanthosine 5'-phosphate + Ammonia <=> AMP + Diphosphate + GMP (R01230, EC 6.3.5.2). Catalysed by GMP synthase (glutamine-hydrolysing): guaA (GPOL_c16120). Alternatively: ATP + Xanthosine 5'-phosphate + L-Glutamine + H2O <=> AMP + Diphosphate + GMP + L-Glutamate (R01231, EC 6.3.5.2). Catalysed by GMP synthase (glutamine-hydrolysing): guaA.
3. GMP <=> GDP. ATP + GMP <=> ADP + GDP (R00332, EC 2.7.4.8). Catalysed by guanylate kinase: gmk (GPOL_c22520).
4. GDP <=> GTP. ATP + GDP <=> ADP + GTP (R00330, EC 2.7.4.6). Catalysed by nucleoside-diphosphate kinase: ndk (GPOL_c19580).

Adenine ribonucleotide biosynthesis, IMP => ADP,ATP (module M00049, complete in this genome)
1. IMP => N6-(1,2-Dicarboxyethyl)-AMP. GTP + IMP + L-Aspartate <=> GDP + Orthophosphate + N6-(1,2-Dicarboxyethyl)-AMP (R01135, EC 6.3.4.4). Catalysed by adenylosuccinate synthase: purA1 (GPOL_c32380), purA2 (GPOL_c43720).
2. N6-(1,2-Dicarboxyethyl)-AMP => AMP. N6-(1,2-Dicarboxyethyl)-AMP <=> Fumarate + AMP (R01083, EC 4.3.2.2). Catalysed by adenylosuccinate lyase: purB.
3. AMP <=> ADP. ATP + AMP <=> 2 ADP (R00127, EC 2.7.4.3). Catalysed by adenylate kinase: adk (GPOL_c35400).
4. ADP <=> ATP. ATP + NDP <=> ADP + Nucleoside triphosphate (R00331, EC 2.7.4.6). Catalysed by nucleoside-diphosphate kinase: ndk.

Deoxyribonucleotide biosynthesis, ADP/GDP/CDP/UDP => dATP/dGTP/dCTP/dUTP (module M00053, complete in this genome)
1. ADP => dADP. dADP + Thioredoxin disulfide + H2O <=> Thioredoxin + ADP (R02017, EC 1.17.4.1). Catalysed by ribonucleoside-diphosphate reductase alpha chain: nrdE (GPOL_c30860); ribonucleoside-diphosphate reductase beta chain: GPOL_c05540, nrdF2 (GPOL_c30840).
2. dADP <=> dATP. ATP + dADP <=> ADP + dATP (R01137, EC 2.7.4.6). Catalysed by nucleoside-diphosphate kinase: ndk.
3. New starting compound: GDP => dGDP. dGDP + Thioredoxin disulfide + H2O <=> GDP + Thioredoxin (R02019, EC 1.17.4.1). Catalysed by ribonucleoside-diphosphate reductase alpha chain: nrdE; ribonucleoside-diphosphate reductase beta chain: GPOL_c05540, nrdF2.
4. dGDP <=> dGTP. ATP + dGDP <=> ADP + dGTP (R01857, EC 2.7.4.6). Catalysed by nucleoside-diphosphate kinase: ndk.
5. New starting compound: CDP => dCDP. dCDP + Thioredoxin disulfide + H2O <=> Thioredoxin + CDP (R02024, EC 1.17.4.1). Catalysed by ribonucleoside-diphosphate reductase alpha chain: nrdE; ribonucleoside-diphosphate reductase beta chain: GPOL_c05540, nrdF2.
6. dCDP => dCTP. ATP + dCDP <=> ADP + dCTP (R02326, EC 2.7.4.6). Catalysed by nucleoside-diphosphate kinase: ndk.
7. New starting compound: UDP => dUDP. dUDP + Thioredoxin disulfide + H2O <=> Thioredoxin + UDP (R02018, EC 1.17.4.1). Catalysed by ribonucleoside-diphosphate reductase alpha chain: nrdE; ribonucleoside-diphosphate reductase beta chain: GPOL_c05540, nrdF2.
8. dUDP => dUTP. ATP + dUDP <=> ADP + dUTP (R02331, EC 2.7.4.6). Catalysed by nucleoside-diphosphate kinase: ndk.

Purine degradation, xanthine => urea (module M00546, partly present)
1. Xanthine => Urate. Xanthine + NAD+ + H2O <=> Urate + NADH + H+ (R02103, EC 1.17.1.4). Catalysed by xanthine dehydrogenase FAD-binding subunit: GPOL_c16980.
2. Urate => 5-Hydroxyisourate. Urate + NADH + H+ + Oxygen <=> 5-Hydroxyisourate + NAD+ + H2O (R09514, EC 1.14.13.113). Catalysed by FAD-dependent urate hydroxylase: GPOL_c30910.
3. 5-Hydroxyisourate => 5-Hydroxy-2-oxo-4-ureido-2,5-dihydro-1H-imidazole-5-carboxylate. 5-Hydroxyisourate + H2O <=> 5-Hydroxy-2-oxo-4-ureido-2,5-dihydro-1H-imidazole-5-carboxylate (R06601, EC 3.5.2.17). Catalysed by 5-hydroxyisourate hydrolase: GPOL_c17180.
4. 5-Hydroxy-2-oxo-4-ureido-2,5-dihydro-1H-imidazole-5-carboxylate => (S)-Allantoin. 5-Hydroxy-2-oxo-4-ureido-2,5-dihydro-1H-imidazole-5-carboxylate <=> (S)-Allantoin + CO2 (R06604, EC 4.1.1.97). Catalysed by 2-oxo-4-hydroxy-4-carboxy-5-ureidoimidazoline decarboxylase: GPOL_c17190.
5. (S)-Allantoin <=> Allantoate. (S)-Allantoin + H2O <=> Allantoate (R02425, EC 3.5.2.5). Catalysed by allantoinase: GPOL_c20160.
6. Allantoate <=> Urea. Allantoate + H2O <=> (S)-Ureidoglycolate + Urea (R02422, EC 3.5.3.4). Catalysed by allantoicase: alc (GPOL_c43440).

Adenine ribonucleotide degradation, AMP => Urate (module M00958, partly present)
1. AMP => IMP. Reaction R00181. No gene is listed for this step.
2. IMP => Inosine. IMP + H2O <=> Inosine + Orthophosphate (R01126, EC 3.1.3.5). Catalysed by 5'-nucleotidase: GPOL_c08010; 5'/3'-nucleotidase: surE (GPOL_c00670).
3. From the substrate of step 1: AMP => Adenosine. AMP + H2O <=> Adenosine + Orthophosphate (R00183, EC 3.1.3.5). Catalysed by 5'-nucleotidase: GPOL_c08010; 5'/3'-nucleotidase: surE.
4. Adenosine => Inosine. Adenosine + H2O <=> Inosine + Ammonia (R01560, EC 3.5.4.4). Catalysed by adenosine deaminase: add2 (GPOL_c16690); purine-nucleoside/S-methyl-5'-thioadenosine phosphorylase / adenosine deaminase: GPOL_c27700.
5. Inosine <=> Hypoxanthine. Inosine + Orthophosphate <=> Hypoxanthine + alpha-D-Ribose 1-phosphate (R01863, EC 2.4.2.1). Catalysed by purine-nucleoside phosphorylase: punA (GPOL_c16760); purine-nucleoside/S-methyl-5'-thioadenosine phosphorylase / adenosine deaminase: GPOL_c27700.
6. Hypoxanthine => Xanthine. Hypoxanthine + NAD+ + H2O <=> Xanthine + NADH + H+ (R01768, EC 1.17.1.4). Catalysed by xanthine dehydrogenase FAD-binding subunit: GPOL_c16980.
7. Xanthine => Urate. Reaction R02103 (GPOL_c16980), as in step 1 of module M00546.

Guanine ribonucleotide degradation, GMP => Urate (module M00959, partly present)
1. GMP => Guanosine. GMP + H2O <=> Guanosine + Orthophosphate (R01227, EC 3.1.3.5). Catalysed by 5'-nucleotidase: GPOL_c08010; 5'/3'-nucleotidase: surE.
2. Guanosine <=> Guanine. Guanosine + Orthophosphate <=> Guanine + alpha-D-Ribose 1-phosphate (R02147, EC 2.4.2.1). Catalysed by purine-nucleoside phosphorylase: punA; purine-nucleoside/S-methyl-5'-thioadenosine phosphorylase / adenosine deaminase: GPOL_c27700.
3. Guanine => Xanthine. Guanine + H2O <=> Xanthine + Ammonia (R01676, EC 3.5.4.3). Catalysed by guanine deaminase: guaD (GPOL_c06590).
4. Xanthine => Urate. Reaction R02103 (GPOL_c16980), as in step 1 of module M00546.

Further reactions
  D-Ribose 5-phosphate => 5-Phospho-alpha-D-ribose 1-diphosphate. ATP + D-Ribose 5-phosphate <=> AMP + 5-Phospho-alpha-D-ribose 1-diphosphate (R01049, EC 2.7.6.1). Catalysed by ribose-phosphate pyrophosphokinase: prs (GPOL_c13730).
  1-(5'-Phosphoribosyl)-5-amino-4-imidazolecarboxamide <=> 5-Amino-4-imidazolecarboxyamide. 1-(5'-Phosphoribosyl)-5-amino-4-imidazolecarboxamide + Diphosphate <=> 5-Amino-4-imidazolecarboxyamide + 5-Phospho-alpha-D-ribose 1-diphosphate (R04378, EC 2.4.2.7). Catalysed by adenine phosphoribosyltransferase: apt (GPOL_c22120).
  Adenine => Hypoxanthine. Adenine + H2O <=> Hypoxanthine + Ammonia (R01244, EC 3.5.4.2). Catalysed by adenine deaminase: add1 (GPOL_c00910).
  Hypoxanthine => IMP. IMP + Diphosphate <=> Hypoxanthine + 5-Phospho-alpha-D-ribose 1-diphosphate (R01132, EC 2.4.2.8). Catalysed by hypoxanthine phosphoribosyltransferase: hpt (GPOL_c43360).
  Adenine <=> Deoxyadenosine. Deoxyadenosine + Orthophosphate <=> Adenine + 2-Deoxy-D-ribose 1-phosphate (R02557, EC 2.4.2.1). Catalysed by purine-nucleoside phosphorylase: punA.
  dAMP <=> dADP. ATP + dAMP <=> ADP + dADP (R01547, EC 2.7.4.3). Catalysed by adenylate kinase: adk.
  dAMP <=> Deoxyadenosine. dAMP + H2O <=> Deoxyadenosine + Orthophosphate (R02088, EC 3.1.3.5). Catalysed by 5'-nucleotidase: GPOL_c08010; 5'/3'-nucleotidase: surE.
  Deoxyadenosine => Deoxyinosine. Deoxyadenosine + H2O <=> Deoxyinosine + Ammonia (R02556, EC 3.5.4.4). Catalysed by adenosine deaminase: add2.
  Deoxyinosine <=> Hypoxanthine. Deoxyinosine + Orthophosphate <=> Hypoxanthine + 2-Deoxy-D-ribose 1-phosphate (R02748, EC 2.4.2.1). Catalysed by purine-nucleoside phosphorylase: punA.
  AMP <=> Adenine. AMP + Diphosphate <=> Adenine + 5-Phospho-alpha-D-ribose 1-diphosphate (R00190, EC 2.4.2.7). Catalysed by adenine phosphoribosyltransferase: apt.
  Inosine => Hypoxanthine. Inosine + H2O <=> Hypoxanthine + D-Ribose (R01770, EC 3.2.2.1). Catalysed by purine nucleosidase: GPOL_c23670.
  Adenosine <=> AMP. ATP + Adenosine <=> ADP + AMP (R00185, EC 2.7.1.20). Catalysed by adenosine kinase: adoK (GPOL_c28230).
  Adenosine => Adenine. Adenosine + H2O <=> Adenine + D-Ribose (R01245, EC 3.2.2.1). Catalysed by purine nucleosidase: GPOL_c23670.
  Adenosine <=> Adenine. Adenosine + Orthophosphate <=> Adenine + alpha-D-Ribose 1-phosphate (R01561, EC 2.4.2.1). Catalysed by purine-nucleoside phosphorylase: punA; purine-nucleoside/S-methyl-5'-thioadenosine phosphorylase / adenosine deaminase: GPOL_c27700.
  Xanthine => Xanthosine 5'-phosphate. Xanthosine 5'-phosphate + Diphosphate <=> Xanthine + 5-Phospho-alpha-D-ribose 1-diphosphate (R02142, EC 2.4.2.8). Catalysed by hypoxanthine phosphoribosyltransferase: hpt.
  Xanthosine 5'-phosphate => Xanthosine. Xanthosine 5'-phosphate + H2O <=> Xanthosine + Orthophosphate (R02719, EC 3.1.3.5). Catalysed by 5'-nucleotidase: GPOL_c08010; 5'/3'-nucleotidase: surE.
  Xanthosine => Xanthine. Xanthosine + H2O <=> Xanthine + D-Ribose (R02143, EC 3.2.2.1). Catalysed by purine nucleosidase: GPOL_c23670.
  Xanthosine <=> Xanthine. Xanthosine + Orthophosphate <=> Xanthine + alpha-D-Ribose 1-phosphate (R02297, EC 2.4.2.1). Catalysed by purine-nucleoside phosphorylase: punA.
  (S)-Allantoin <=> (R)(-)-Allantoin (R03925, EC 5.1.99.3). Catalysed by allantoin racemase: GPOL_c36320.
  Urea => HCO3- + Ammonia. Urea + 2 H2O <=> HCO3- + 2 Ammonia (R13420, EC 3.5.1.5). Catalysed by urease subunit alpha: ureC (GPOL_174p00920); urease subunit beta: ureB (GPOL_174p00910); urease subunit gamma: ureA (GPOL_174p00900).
  ADP => P1,P4-Bis(5'-adenosyl)tetraphosphate. ADP + ATP <=> Orthophosphate + P1,P4-Bis(5'-adenosyl)tetraphosphate (R00126, EC 2.7.7.53). Catalysed by ATP adenylyltransferase: GPOL_c21920.
  ATP => AMP. ATP + H2O <=> AMP + Diphosphate (R00087, EC 3.6.1.9). Catalysed by nucleoside triphosphate diphosphatase: GPOL_c14040.
  ATP => 3',5'-Cyclic AMP. ATP <=> 3',5'-Cyclic AMP + Diphosphate (R00089, EC 4.6.1.1). Catalysed by adenylate cyclase: GPOL_c05440, GPOL_c07610, GPOL_c24230, GPOL_c39990.
  3',5'-Cyclic AMP => AMP. 3',5'-Cyclic AMP + H2O <=> AMP (R00191, EC 3.1.4.53). Catalysed by 3',5'-cyclic-AMP phosphodiesterase: GPOL_c05140, GPOL_c38000.
  GMP => IMP. IMP + Ammonia + NADP+ <=> GMP + NADPH + H+ (R01134, EC 1.7.1.7). Catalysed by GMP reductase: guaB (GPOL_174p00840).
  Guanosine => Guanine. Guanosine + H2O <=> Guanine + D-Ribose (R01677, EC 3.2.2.1). Catalysed by purine nucleosidase: GPOL_c23670.
  Guanine => GMP. GMP + Diphosphate <=> Guanine + 5-Phospho-alpha-D-ribose 1-diphosphate (R01229, EC 2.4.2.8). Catalysed by hypoxanthine phosphoribosyltransferase: hpt.
  dGTP => dGMP. dGTP + H2O <=> dGMP + Diphosphate (R01855, EC 3.6.1.-). Catalysed by XTP/dITP diphosphohydrolase: GPOL_c18670.
  dGMP <=> Deoxyguanosine. dGMP + H2O <=> Deoxyguanosine + Orthophosphate (R01968, EC 3.1.3.5). Catalysed by 5'-nucleotidase: GPOL_c08010; 5'/3'-nucleotidase: surE.
  dGMP <=> dGDP. ATP + dGMP <=> ADP + dGDP (R02090, EC 2.7.4.8). Catalysed by guanylate kinase: gmk.
  N6-Succino-2-amino-2'-deoxyadenylate => dZMP. N6-Succino-2-amino-2'-deoxyadenylate <=> dZMP + Fumarate (R12851, EC 4.3.2.2). Catalysed by adenylosuccinate lyase: purB.
  dZMP => dZDP. dZMP + ATP <=> dZDP + ADP (R12852, EC 2.7.4.8). Catalysed by guanylate kinase: gmk.
  dZDP => dZTP. dZDP + ATP <=> dZTP + ADP (R12853, EC 2.7.4.6). Catalysed by nucleoside-diphosphate kinase: ndk.
  Deoxyguanosine <=> Guanine. Deoxyguanosine + Orthophosphate <=> Guanine + 2-Deoxy-D-ribose 1-phosphate (R01969, EC 2.4.2.1). Catalysed by purine-nucleoside phosphorylase: punA.
  dGTP => Deoxyguanosine. dGTP + H2O <=> Deoxyguanosine + Triphosphate (R01856, EC 3.1.5.1). Catalysed by dGTPase: dgt (GPOL_c29160).
  GTP => GMP. GTP + H2O <=> GMP + Diphosphate (R00426, EC 3.6.1.9). Catalysed by nucleoside triphosphate diphosphatase: GPOL_c14040.
  GTP => Guanosine 3'-diphosphate 5'-triphosphate. ATP + GTP <=> AMP + Guanosine 3'-diphosphate 5'-triphosphate (R00429, EC 2.7.6.5). Catalysed by GTP diphosphokinase / guanosine-3',5'-bis(diphosphate) 3'-diphosphatase: relA (GPOL_c22140).
  Guanosine 3'-diphosphate 5'-triphosphate <=> Guanosine 3',5'-bis(diphosphate). Guanosine 3'-diphosphate 5'-triphosphate + H2O <=> Guanosine 3',5'-bis(diphosphate) + Orthophosphate (R03409, EC 3.6.1.11, 3.6.1.40). Catalysed by exopolyphosphatase / guanosine-5'-triphosphate,3'-diphosphate pyrophosphatase: GPOL_c10320, GPOL_c14290.
  Guanosine 3',5'-bis(diphosphate) <=> GDP. Guanosine 3',5'-bis(diphosphate) + H2O <=> GDP + Diphosphate (R00336, EC 3.1.7.2). Catalysed by GTP diphosphokinase / guanosine-3',5'-bis(diphosphate) 3'-diphosphatase: relA.
  GTP => 3',5'-Cyclic GMP. GTP <=> 3',5'-Cyclic GMP + Diphosphate (R00434, EC 4.6.1.1). Catalysed by adenylate cyclase: GPOL_c05440, GPOL_c07610, GPOL_c24230, GPOL_c39990.
  IDP <=> ITP. ATP + IDP <=> ADP + ITP (R00722, EC 2.7.4.6). Catalysed by nucleoside-diphosphate kinase: ndk.
  ITP => IMP. ITP + H2O <=> IMP + Diphosphate (R00720, EC 3.6.1.66). Catalysed by XTP/dITP diphosphohydrolase: GPOL_c18670; nucleoside triphosphate diphosphatase: GPOL_c14040.
  alpha-D-Ribose 1-phosphate <=> D-Ribose 5-phosphate (R01057, EC 5.4.2.2). Catalysed by phosphoglucomutase: pgm (GPOL_c32500).
  XTP => Xanthosine 5'-phosphate. XTP + H2O <=> Xanthosine 5'-phosphate + Diphosphate (R02720, EC 3.6.1.66). Catalysed by XTP/dITP diphosphohydrolase: GPOL_c18670.
  dIDP <=> dITP. ATP + dIDP <=> ADP + dITP (R03530, EC 2.7.4.6). Catalysed by nucleoside-diphosphate kinase: ndk.
  dITP => 2'-Deoxyinosine 5'-phosphate. dITP + H2O <=> 2'-Deoxyinosine 5'-phosphate + Diphosphate (R03531, EC 3.6.1.66). Catalysed by XTP/dITP diphosphohydrolase: GPOL_c18670.
  3'-AMP => Adenosine. 3'-AMP + H2O <=> Adenosine + Orthophosphate (R01562, EC 3.1.3.6). Catalysed by 5'/3'-nucleotidase: surE.
  Guanosine 3'-phosphate => Guanosine. Guanosine 3'-phosphate + H2O <=> Guanosine + Orthophosphate (R02148, EC 3.1.3.6). Catalysed by 5'/3'-nucleotidase: surE.
  Sulfate => Adenylyl sulfate. ATP + Sulfate <=> Diphosphate + Adenylyl sulfate (R00529, EC 2.7.7.4). Catalysed by bifunctional enzyme CysN/CysC: cysNC1 (GPOL_c14190), cysNC3 (GPOL_c40910); sulfate adenylyltransferase subunit 1: cysNC2 (GPOL_c29450); sulfate adenylyltransferase subunit 2: cysD1 (GPOL_c14180), cysD2 (GPOL_c29440), cysD3 (GPOL_c40920).
  Adenylyl sulfate => 3'-Phosphoadenylyl sulfate. ATP + Adenylyl sulfate <=> ADP + 3'-Phosphoadenylyl sulfate (R00509, EC 2.7.1.25). Catalysed by bifunctional enzyme CysN/CysC: cysNC1, cysNC3.
  Adenylyl sulfate => P1,P4-Bis(5'-adenosyl)tetraphosphate. Adenylyl sulfate + ATP <=> Sulfate + P1,P4-Bis(5'-adenosyl)tetraphosphate (R01618, EC 2.7.7.53). Catalysed by ATP adenylyltransferase: GPOL_c21920.

Compounds on the reference map, across all species
ATP; ADP; CO2; Ammonia; AMP; GDP; Glycine; DNA; GTP; RNA; Glyoxylate; 3'-Phosphoadenylyl sulfate; Adenosine 3',5'-bisphosphate; Sulfate; L-Glutamine; ITP; Urea; IDP; D-Ribose 5-phosphate; 5-Phospho-alpha-D-ribose 1-diphosphate; IMP; dATP; GMP; Adenine; Carbamoyl phosphate; dADP; Oxalate; Adenosine; Adenylyl sulfate; Guanine; Hypoxanthine; dGTP; HCO3-; Inosine; ADP-ribose; Deoxyguanosine; dAMP; dGDP; dGMP; Urate; Xanthine; Guanosine; Allantoate; Deoxyadenosine; 3',5'-Cyclic AMP; (S)-Ureidoglycolate; alpha-D-Ribose 1-phosphate; Xanthosine 5'-phosphate; XTP; Oxalureate; 3',5'-Cyclic GMP; Guanosine 3',5'-bis(diphosphate); P1,P4-Bis(5'-adenosyl)tetraphosphate; P1,P4-Bis(5'-guanosyl) tetraphosphate; dIDP; dITP; 3'-AMP; Oxamate; Xanthosine; (S)-Ureidoglycine; (R)(-)-Allantoin; (S)-Allantoin; 2',3'-Cyclic AMP; N-Formiminoglycine; 5-Phosphoribosylamine; Aminoimidazole ribotide; Adenosine tetraphosphate; Inosine 5'-tetraphosphate; N6-(1,2-Dicarboxyethyl)-AMP; 5'-Phosphoribosylglycinamide; 5-Amino-4-imidazolecarboxyamide; 5'-Phosphoribosyl-N-formylglycinamide; P1,P4-Bis(5'-xanthosyl) tetraphosphate; Guanosine 3'-diphosphate 5'-triphosphate; 2-(Formamido)-N1-(5'-phosphoribosyl)acetamidine; 1-(5'-Phosphoribosyl)-5-amino-4-imidazolecarboxamide; 1-(5'-Phosphoribosyl)-5-formamido-4-imidazolecarboxamide; 1-(5-Phospho-D-ribosyl)-5-amino-4-imidazolecarboxylate; 1-(5'-Phosphoribosyl)-5-amino-4-(N-succinocarboxamide)-imidazole; 5-Aminoimidazole; Deoxyinosine; Urate-3-ribonucleoside; 5-Ureido-4-imidazole carboxylate; 5-Amino-4-imidazole carboxylate; Acetyl adenylate; Guanosine 3'-phosphate; 2',3'-Cyclic GMP; Imidazolone; 2'-Deoxyinosine 5'-phosphate; P1,P3-Bis(5'-adenosyl) triphosphate; 5'-Benzoylphosphoadenosine; 5'-Butyrylphosphoinosine; 5-Hydroxyisourate; 5-Hydroxy-2-oxo-4-ureido-2,5-dihydro-1H-imidazole-5-carboxylate; 5-Carboxyamino-1-(5-phospho-D-ribosyl)imidazole; N6-Succino-2-amino-2'-deoxyadenylate; dZMP; dZDP; dZTP; 8-Hydroxyadenine; 2,8-Dihydroxyadenine

Modules complete in this genome
  De novo purine biosynthesis, PRPP + glutamine => IMP (M00048)
  Adenine ribonucleotide biosynthesis, IMP => ADP,ATP (M00049)
  Guanine ribonucleotide biosynthesis, IMP => GDP,GTP (M00050)
  Deoxyribonucleotide biosynthesis, ADP/GDP/CDP/UDP => dATP/dGTP/dCTP/dUTP (M00053)
  PRPP biosynthesis, ribose-5P => PRPP (M00005)

Related pathways
  Pentose phosphate pathway; Arginine biosynthesis; Alanine, aspartate and glutamate metabolism; Glycine, serine and threonine metabolism; Histidine metabolism; Glyoxylate and dicarboxylate metabolism; Thiamine metabolism; Riboflavin metabolism; Folate biosynthesis
